Organism: Oryza alta
Source: MapMan bin assignment (PLAZA 5.0)

20S core particle (47):
GWHGAZTO005588, GWHGAZTO012734, GWHGAZTO016448, GWHGAZTO016851, GWHGAZTO019672, GWHGAZTO021004, GWHGAZTO022432, GWHGAZTO024357, GWHGAZTO026122, GWHGAZTO029725, GWHGAZTO033099, GWHGAZTO035497, GWHGAZTO035877, GWHGAZTO036842, GWHGAZTO036973, GWHGAZTO037104, GWHGAZTO037160, GWHGAZTO039790, GWHGAZTO045010, GWHGAZTO049457, GWHGAZTO049671, GWHGAZTO052196, GWHGAZTO052277, GWHGAZTO052489, GWHGAZTO057931,
GWHGAZTO064767, GWHGAZTO068166, GWHGAZTO068600, GWHGAZTO071338, GWHGAZTO072613, GWHGAZTO074480, GWHGAZTO076066, GWHGAZTO077647, GWHGAZTO082112, GWHGAZTO084405, GWHGAZTO084808, GWHGAZTO085728, GWHGAZTO085859, GWHGAZTO085966, GWHGAZTO086027, GWHGAZTO088552, GWHGAZTO092527, GWHGAZTO096052, GWHGAZTO096244, GWHGAZTO098606, GWHGAZTO098688, GWHGAZTO098888

19S regulatory particle (63):
GWHGAZTO073471 GWHGAZTO023576 GWHGAZTO016545 GWHGAZTO047223 GWHGAZTO089149 GWHGAZTO073512 GWHGAZTO029756 GWHGAZTO027624 GWHGAZTO031334 GWHGAZTO023033 GWHGAZTO002998 GWHGAZTO047193 GWHGAZTO088316 GWHGAZTO093939 GWHGAZTO086159 GWHGAZTO085399 GWHGAZTO049682 GWHGAZTO039588 GWHGAZTO017032 GWHGAZTO037304 GWHGAZTO070999 GWHGAZTO002003 GWHGAZTO031936 GWHGAZTO077486 GWHGAZTO034478
GWHGAZTO001463 GWHGAZTO022783 GWHGAZTO068760 GWHGAZTO089111 GWHGAZTO083389 GWHGAZTO081029 GWHGAZTO079442 GWHGAZTO072915 GWHGAZTO019869 GWHGAZTO040197 GWHGAZTO093174 GWHGAZTO018089 GWHGAZTO068817 GWHGAZTO021144 GWHGAZTO037142 GWHGAZTO086007 GWHGAZTO017096 GWHGAZTO088249 GWHGAZTO030163 GWHGAZTO054350 GWHGAZTO052522 GWHGAZTO069691 GWHGAZTO041627 GWHGAZTO068298 GWHGAZTO055418
GWHGAZTO072754 GWHGAZTO036504 GWHGAZTO096251 GWHGAZTO098929 GWHGAZTO021313 GWHGAZTO043462 GWHGAZTO045921 GWHGAZTO079844 GWHGAZTO019364 GWHGAZTO001171 GWHGAZTO039520 GWHGAZTO091023 GWHGAZTO081329

Regulation (3):
GWHGAZTO044465 GWHGAZTO044466 GWHGAZTO091950

MapMan bin: Protein homeostasis > ubiquitin-proteasome system > 26S proteasome
Identifier: 19.2.5
Parent bin: Protein homeostasis > ubiquitin-proteasome system
Child terms with annotated genes: Protein homeostasis > ubiquitin-proteasome system > 26S proteasome > 20S core particle (47); Protein homeostasis > ubiquitin-proteasome system > 26S proteasome > 19S regulatory particle (63); Protein homeostasis > ubiquitin-proteasome system > 26S proteasome > regulation (3)
